A KEGG organism pathway
Organism: Thermococcus litoralis (Prokaryotes > Archaea > Methanobacteriota > Thermococcus)
The steps and any description are KEGG's general ones. This genome's genes are matched to them by orthology.

Reaction sequence 1:
1) IMP => N6-(1,2-Dicarboxyethyl)-AMP. GTP + IMP + L-Aspartate <=> GDP + Orthophosphate + N6-(1,2-Dicarboxyethyl)-AMP (R01135, EC 6.3.4.4). Catalysed by adenylosuccinate synthase: OCC_02397.
2) N6-(1,2-Dicarboxyethyl)-AMP => AMP. N6-(1,2-Dicarboxyethyl)-AMP <=> Fumarate + AMP (R01083, EC 4.3.2.2). Catalysed by adenylosuccinate lyase: OCC_01109.
3) AMP <=> ADP. ATP + AMP <=> 2 ADP (R00127, EC 2.7.4.3). Catalysed by adenylate kinase: OCC_00140, OCC_01994, OCC_12076; adenylate kinase: OCC_08535.
4) ADP <=> ATP. ATP + NDP <=> ADP + Nucleoside triphosphate (R00331, EC 2.7.4.6). Catalysed by nucleoside-diphosphate kinase: OCC_05169.

Reaction sequence 2 (genes listed for only part of it):
1) 5-Phospho-alpha-D-ribose 1-diphosphate + L-Glutamine => 5-Phosphoribosylamine. 5-Phosphoribosylamine + Diphosphate + L-Glutamate <=> L-Glutamine + 5-Phospho-alpha-D-ribose 1-diphosphate + H2O (R01072, EC 2.4.2.14). Catalysed by amidophosphoribosyltransferase: OCC_06691.
2) 5-Phosphoribosylamine => 5'-Phosphoribosylglycinamide. ATP + 5-Phosphoribosylamine + Glycine <=> ADP + Orthophosphate + 5'-Phosphoribosylglycinamide (R04144, EC 6.3.4.13). Catalysed by phosphoribosylamine---glycine ligase: OCC_06661.
3) 5'-Phosphoribosylglycinamide => 5'-Phosphoribosyl-N-formylglycinamide. Formate + ATP + 5'-Phosphoribosylglycinamide <=> ADP + Orthophosphate + 5'-Phosphoribosyl-N-formylglycinamide (R06974, EC 6.3.1.21). Catalysed by phosphoribosylglycinamide formyltransferase 2: OCC_06671.
4) 5'-Phosphoribosyl-N-formylglycinamide => 2-(Formamido)-N1-(5'-phosphoribosyl)acetamidine. ATP + 5'-Phosphoribosyl-N-formylglycinamide + L-Glutamine + H2O <=> ADP + Orthophosphate + 2-(Formamido)-N1-(5'-phosphoribosyl)acetamidine + L-Glutamate (R04463, EC 6.3.5.3). Catalysed by phosphoribosylformylglycinamidine synthase subunit PurS: OCC_06641; phosphoribosylformylglycinamidine synthase subunit PurQ / glutaminase: OCC_13795, OCC_13800; phosphoribosylformylglycinamidine synthase subunit PurL: OCC_06616.
5) 2-(Formamido)-N1-(5'-phosphoribosyl)acetamidine => Aminoimidazole ribotide. ATP + 2-(Formamido)-N1-(5'-phosphoribosyl)acetamidine <=> ADP + Orthophosphate + Aminoimidazole ribotide (R04208, EC 6.3.3.1). Catalysed by phosphoribosylformylglycinamidine cyclo-ligase: OCC_06676.
6) Aminoimidazole ribotide => 5-Carboxyamino-1-(5-phospho-D-ribosyl)imidazole. Reaction R07404. No gene is listed for this step.
7) 5-Carboxyamino-1-(5-phospho-D-ribosyl)imidazole <=> 1-(5-Phospho-D-ribosyl)-5-amino-4-imidazolecarboxylate (R07405, EC 5.4.99.18). Catalysed by 5-(carboxyamino)imidazole ribonucleotide mutase: OCC_06666.
8) 1-(5-Phospho-D-ribosyl)-5-amino-4-imidazolecarboxylate <=> 1-(5'-Phosphoribosyl)-5-amino-4-(N-succinocarboxamide)-imidazole. ATP + 1-(5-Phospho-D-ribosyl)-5-amino-4-imidazolecarboxylate + L-Aspartate <=> ADP + Orthophosphate + 1-(5'-Phosphoribosyl)-5-amino-4-(N-succinocarboxamide)-imidazole (R04591, EC 6.3.2.6). Catalysed by phosphoribosylaminoimidazole-succinocarboxamide synthase: OCC_06566, OCC_06686.
9) 1-(5'-Phosphoribosyl)-5-amino-4-(N-succinocarboxamide)-imidazole <=> 1-(5'-Phosphoribosyl)-5-amino-4-imidazolecarboxamide. 1-(5'-Phosphoribosyl)-5-amino-4-(N-succinocarboxamide)-imidazole <=> Fumarate + 1-(5'-Phosphoribosyl)-5-amino-4-imidazolecarboxamide (R04559, EC 4.3.2.2). Catalysed by adenylosuccinate lyase: OCC_01109.
10) 1-(5'-Phosphoribosyl)-5-amino-4-imidazolecarboxamide => 1-(5'-Phosphoribosyl)-5-formamido-4-imidazolecarboxamide. Formate + ATP + 1-(5'-Phosphoribosyl)-5-amino-4-imidazolecarboxamide <=> ADP + Orthophosphate + 1-(5'-Phosphoribosyl)-5-formamido-4-imidazolecarboxamide (R06975, EC 6.3.4.23). Catalysed by 5-formaminoimidazole-4-carboxamide-1-(beta)-D-ribofuranosyl 5'-monophosphate synthetase: OCC_05274, OCC_06571, OCC_06656.
11) 1-(5'-Phosphoribosyl)-5-formamido-4-imidazolecarboxamide <=> IMP. IMP + H2O <=> 1-(5'-Phosphoribosyl)-5-formamido-4-imidazolecarboxamide (R01127, EC 3.5.4.10). Catalysed by IMP cyclohydrolase: OCC_06576.

Reaction sequence 3 (genes listed for only part of it):
1) IMP => Xanthosine 5'-phosphate. IMP + NAD+ + H2O <=> Xanthosine 5'-phosphate + NADH + H+ (R01130, EC 1.1.1.205). Catalysed by IMP dehydrogenase: OCC_01604.
2) Xanthosine 5'-phosphate => GMP. ATP + Xanthosine 5'-phosphate + Ammonia <=> AMP + Diphosphate + GMP (R01230, EC 6.3.5.2). Catalysed by GMP synthase (glutamine-hydrolysing): OCC_01594, OCC_01599. Alternatively: ATP + Xanthosine 5'-phosphate + L-Glutamine + H2O <=> AMP + Diphosphate + GMP + L-Glutamate (R01231, EC 6.3.5.2). Catalysed by GMP synthase (glutamine-hydrolysing): OCC_01594, OCC_01599.
3) GMP <=> GDP. Reaction R00332. No gene is listed for this step.
4) GDP <=> GTP. ATP + GDP <=> ADP + GTP (R00330, EC 2.7.4.6). Catalysed by nucleoside-diphosphate kinase: OCC_05169.

Reaction sequence 4:
1) ADP => dADP. dADP + Thioredoxin disulfide + H2O <=> Thioredoxin + ADP (R02017, EC 1.17.4.1). Catalysed by ribonucleoside-diphosphate reductase alpha chain: OCC_00627.
2) dADP <=> dATP. ATP + dADP <=> ADP + dATP (R01137, EC 2.7.4.6). Catalysed by nucleoside-diphosphate kinase: OCC_05169.
3) New starting compound: GDP => dGDP. dGDP + Thioredoxin disulfide + H2O <=> GDP + Thioredoxin (R02019, EC 1.17.4.1). Catalysed by ribonucleoside-diphosphate reductase alpha chain: OCC_00627.
4) dGDP <=> dGTP. ATP + dGDP <=> ADP + dGTP (R01857, EC 2.7.4.6). Catalysed by nucleoside-diphosphate kinase: OCC_05169.
5) New starting compound: CDP => dCDP. dCDP + Thioredoxin disulfide + H2O <=> Thioredoxin + CDP (R02024, EC 1.17.4.1). Catalysed by ribonucleoside-diphosphate reductase alpha chain: OCC_00627.
6) dCDP => dCTP. ATP + dCDP <=> ADP + dCTP (R02326, EC 2.7.4.6). Catalysed by nucleoside-diphosphate kinase: OCC_05169.
7) New starting compound: UDP => dUDP. dUDP + Thioredoxin disulfide + H2O <=> Thioredoxin + UDP (R02018, EC 1.17.4.1). Catalysed by ribonucleoside-diphosphate reductase alpha chain: OCC_00627.
8) dUDP => dUTP. ATP + dUDP <=> ADP + dUTP (R02331, EC 2.7.4.6). Catalysed by nucleoside-diphosphate kinase: OCC_05169.

Further reactions:
* IMP => Inosine. IMP + H2O <=> Inosine + Orthophosphate (R01126, EC 3.1.3.5). Catalysed by 5'/3'-nucleotidase: OCC_04148.
* AMP => Adenosine. AMP + H2O <=> Adenosine + Orthophosphate (R00183, EC 3.1.3.5). Catalysed by 5'/3'-nucleotidase: OCC_04148.
* GMP => Guanosine. GMP + H2O <=> Guanosine + Orthophosphate (R01227, EC 3.1.3.5). Catalysed by 5'/3'-nucleotidase: OCC_04148.
* Guanosine <=> Guanine. Guanosine + Orthophosphate <=> Guanine + alpha-D-Ribose 1-phosphate (R02147, EC 2.4.2.15). Catalysed by guanosine phosphorylase: OCC_03713.
* D-Ribose 5-phosphate => 5-Phospho-alpha-D-ribose 1-diphosphate. ATP + D-Ribose 5-phosphate <=> AMP + 5-Phospho-alpha-D-ribose 1-diphosphate (R01049, EC 2.7.6.1). Catalysed by ribose-phosphate pyrophosphokinase: OCC_06921.
* dAMP <=> dADP. ATP + dAMP <=> ADP + dADP (R01547, EC 2.7.4.3). Catalysed by adenylate kinase: OCC_00140, OCC_01994, OCC_12076; adenylate kinase: OCC_08535.
* dAMP <=> Deoxyadenosine. dAMP + H2O <=> Deoxyadenosine + Orthophosphate (R02088, EC 3.1.3.5). Catalysed by 5'/3'-nucleotidase: OCC_04148.
* AMP => Adenine. AMP + Orthophosphate <=> Adenine + D-Ribose 1,5-bisphosphate (R10836, EC 2.4.2.57). Catalysed by AMP phosphorylase: OCC_02747.
* Xanthosine 5'-phosphate => Xanthosine. Xanthosine 5'-phosphate + H2O <=> Xanthosine + Orthophosphate (R02719, EC 3.1.3.5). Catalysed by 5'/3'-nucleotidase: OCC_04148.
* Carbamoyl phosphate => HCO3- + Ammonia. ATP + Ammonia + HCO3- <=> ADP + Carbamoyl phosphate + H2O (R00150, EC 2.7.2.2). Catalysed by carbamate kinase: OCC_00232.
* ADP => P1,P4-Bis(5'-adenosyl)tetraphosphate. ADP + ATP <=> Orthophosphate + P1,P4-Bis(5'-adenosyl)tetraphosphate (R00126, EC 2.7.7.53). Catalysed by ATP adenylyltransferase: OCC_11999.
* ATP => ADP. ATP + H2O <=> ADP + Orthophosphate (R00086, EC 3.6.1.15). Catalysed by nucleoside-triphosphatase: OCC_04068.
* ATP => 3',5'-Cyclic AMP. ATP <=> 3',5'-Cyclic AMP + Diphosphate (R00089, EC 4.6.1.1). Catalysed by adenylate cyclase, class 2: OCC_07831, OCC_11667.
* ATP => dATP. ATP + Formate <=> dATP + CO2 + H2O (R11634, EC 1.1.98.6). Catalysed by ribonucleoside-triphosphate reductase (formate): OCC_00217.
* dGTP => dGMP. dGTP + H2O <=> dGMP + Diphosphate (R01855, EC 3.6.1.-). Catalysed by XTP/dITP diphosphohydrolase: OCC_07341.
* dGMP <=> Deoxyguanosine. dGMP + H2O <=> Deoxyguanosine + Orthophosphate (R01968, EC 3.1.3.5). Catalysed by 5'/3'-nucleotidase: OCC_04148.
* N6-Succino-2-amino-2'-deoxyadenylate => dZMP. N6-Succino-2-amino-2'-deoxyadenylate <=> dZMP + Fumarate (R12851, EC 4.3.2.2). Catalysed by adenylosuccinate lyase: OCC_01109.
* dZDP => dZTP. dZDP + ATP <=> dZTP + ADP (R12853, EC 2.7.4.6). Catalysed by nucleoside-diphosphate kinase: OCC_05169.
* GTP => 3',5'-Cyclic GMP. GTP <=> 3',5'-Cyclic GMP + Diphosphate (R00434, EC 4.6.1.1). Catalysed by adenylate cyclase, class 2: OCC_07831, OCC_11667.
* GTP => dGTP. GTP + Formate <=> dGTP + CO2 + H2O (R11633, EC 1.1.98.6). Catalysed by ribonucleoside-triphosphate reductase (formate): OCC_00217.
* IDP <=> ITP. ATP + IDP <=> ADP + ITP (R00722, EC 2.7.4.6). Catalysed by nucleoside-diphosphate kinase: OCC_05169.
* ITP => IMP. ITP + H2O <=> IMP + Diphosphate (R00720, EC 3.6.1.66). Catalysed by XTP/dITP diphosphohydrolase: OCC_07341.
* alpha-D-Ribose 1-phosphate <=> D-Ribose 5-phosphate (R01057, EC 5.4.2.2, 5.4.2.7). Catalysed by phosphomannomutase / phosphoglucomutase: OCC_09676; phosphopentomutase: OCC_01779.
* XTP => Xanthosine 5'-phosphate. XTP + H2O <=> Xanthosine 5'-phosphate + Diphosphate (R02720, EC 3.6.1.66). Catalysed by XTP/dITP diphosphohydrolase: OCC_07341.
* dIDP <=> dITP. ATP + dIDP <=> ADP + dITP (R03530, EC 2.7.4.6). Catalysed by nucleoside-diphosphate kinase: OCC_05169.
* dITP => 2'-Deoxyinosine 5'-phosphate. dITP + H2O <=> 2'-Deoxyinosine 5'-phosphate + Diphosphate (R03531, EC 3.6.1.66). Catalysed by XTP/dITP diphosphohydrolase: OCC_07341.
* 3'-AMP => Adenosine. 3'-AMP + H2O <=> Adenosine + Orthophosphate (R01562, EC 3.1.3.6). Catalysed by 5'/3'-nucleotidase: OCC_04148.
* Guanosine 3'-phosphate => Guanosine. Guanosine 3'-phosphate + H2O <=> Guanosine + Orthophosphate (R02148, EC 3.1.3.6). Catalysed by 5'/3'-nucleotidase: OCC_04148.
* Adenylyl sulfate => P1,P4-Bis(5'-adenosyl)tetraphosphate. Adenylyl sulfate + ATP <=> Sulfate + P1,P4-Bis(5'-adenosyl)tetraphosphate (R01618, EC 2.7.7.53). Catalysed by ATP adenylyltransferase: OCC_11999.

Compounds on the reference map, across all species:
ATP; ADP; CO2; Ammonia; AMP; GDP; Glycine; DNA; GTP; RNA; Glyoxylate; 3'-Phosphoadenylyl sulfate; Adenosine 3',5'-bisphosphate; Sulfate; L-Glutamine; ITP; Urea; IDP; D-Ribose 5-phosphate; 5-Phospho-alpha-D-ribose 1-diphosphate; IMP; dATP; GMP; Adenine; Carbamoyl phosphate; dADP; Oxalate; Adenosine; Adenylyl sulfate; Guanine; Hypoxanthine; dGTP; HCO3-; Inosine; ADP-ribose; Deoxyguanosine; dAMP; dGDP; dGMP; Urate; Xanthine; Guanosine; Allantoate; Deoxyadenosine; 3',5'-Cyclic AMP; (S)-Ureidoglycolate; alpha-D-Ribose 1-phosphate; Xanthosine 5'-phosphate; XTP; Oxalureate; 3',5'-Cyclic GMP; Guanosine 3',5'-bis(diphosphate); P1,P4-Bis(5'-adenosyl)tetraphosphate; P1,P4-Bis(5'-guanosyl) tetraphosphate; dIDP; dITP; 3'-AMP; Oxamate; Xanthosine; (S)-Ureidoglycine; (R)(-)-Allantoin; (S)-Allantoin; 2',3'-Cyclic AMP; N-Formiminoglycine; 5-Phosphoribosylamine; Aminoimidazole ribotide; Adenosine tetraphosphate; Inosine 5'-tetraphosphate; N6-(1,2-Dicarboxyethyl)-AMP; 5'-Phosphoribosylglycinamide; 5-Amino-4-imidazolecarboxyamide; 5'-Phosphoribosyl-N-formylglycinamide; P1,P4-Bis(5'-xanthosyl) tetraphosphate; Guanosine 3'-diphosphate 5'-triphosphate; 2-(Formamido)-N1-(5'-phosphoribosyl)acetamidine; 1-(5'-Phosphoribosyl)-5-amino-4-imidazolecarboxamide; 1-(5'-Phosphoribosyl)-5-formamido-4-imidazolecarboxamide; 1-(5-Phospho-D-ribosyl)-5-amino-4-imidazolecarboxylate; 1-(5'-Phosphoribosyl)-5-amino-4-(N-succinocarboxamide)-imidazole; 5-Aminoimidazole; Deoxyinosine; Urate-3-ribonucleoside; 5-Ureido-4-imidazole carboxylate; 5-Amino-4-imidazole carboxylate; Acetyl adenylate; Guanosine 3'-phosphate; 2',3'-Cyclic GMP; Imidazolone; 2'-Deoxyinosine 5'-phosphate; P1,P3-Bis(5'-adenosyl) triphosphate; 5'-Benzoylphosphoadenosine; 5'-Butyrylphosphoinosine; 5-Hydroxyisourate; 5-Hydroxy-2-oxo-4-ureido-2,5-dihydro-1H-imidazole-5-carboxylate; 5-Carboxyamino-1-(5-phospho-D-ribosyl)imidazole; N6-Succino-2-amino-2'-deoxyadenylate; dZMP; dZDP; dZTP; 8-Hydroxyadenine; 2,8-Dihydroxyadenine

The pathway described above: Purine metabolism - Thermococcus litoralis
KEGG pathway tlt00230
Class: Metabolism > Nucleotide metabolism

Modules complete in this genome:
* Adenine ribonucleotide biosynthesis, IMP => ADP,ATP (M00049)
* PRPP biosynthesis, ribose-5P => PRPP (M00005)
* Pentose bisphosphate pathway (nucleoside degradation), archaea, nucleoside/NMP => 3-PGA/glycerone phosphate (M00968)

Related pathways:
* Pentose phosphate pathway; Arginine biosynthesis; Alanine, aspartate and glutamate metabolism; Glycine, serine and threonine metabolism; Glyoxylate and dicarboxylate metabolism; Thiamine metabolism; Riboflavin metabolism; Folate biosynthesis
